Oxidative phosphorylation - Erysipelotrichaceae bacterium I46
KEGG pathway erb00190
Organism: Erysipelotrichaceae bacterium I46 (Prokaryotes > Bacteria > other Bacillota > unclassified Erysipelotrichaceae)
Projected from a reference pathway through KEGG orthologs, so not all of it need apply to this organism.
Class: Metabolism > Energy metabolism

Genes
- A4V01_03060: ATP synthase subunit alpha [K02111; EC 7.1.2.2, 7.2.2.1]
- A4V01_03070: ATP synthase subunit beta [K02112; EC 7.1.2.2, 7.2.2.1]
- A4V01_03065: ATP synthase F1 subunit gamma [K02115]
- A4V01_03055: ATP synthase F1 subunit delta [K02113]
- A4V01_03075: ATP synthase F1 subunit epsilon [K02114]
- A4V01_03040: ATP synthase F0 subunit A [K02108]
- A4V01_03050: ATP synthase F0 subunit B [K02109]
- A4V01_03045: ATP synthase F0 subunit C [K02110]
- A4V01_16530: V-type ATP synthase subunit A [K02117; EC 7.1.2.2, 7.2.2.1]
- A4V01_16525: V-type ATP synthase subunit B [K02118]
- A4V01_16555: aspartyl beta-hydroxylase [K02119]
- A4V01_16520: V-type ATP synthase subunit D [K02120]
- A4V01_16550: V-type ATP synthase subunit I [K02123]
- A4V01_16545: ATPase [K02124]
- A4V01_07360: Inorganic pyrophosphatase [K01507; EC 3.6.1.1]
- A4V01_02205: manganese-dependent inorganic pyrophosphatase [K15986; EC 3.6.1.1]
- A4V01_07980: inorganic diphosphatase [K15986; EC 3.6.1.1]

Modules complete in this genome
- F-type ATPase, prokaryotes and chloroplasts (M00157)
